EMBL GEMs Alkalilimnicola ehrlichii MLHE 1: Tyrosine, Tryptophan, and Phenylalanine Metabolism
Organism: Alkalilimnicola ehrlichii MLHE 1
20 reactions and 25 genes.
The model file names no subsystems; reactions are grouped by the subsystem or pathway that their identifiers have in BiGG, VMH, KEGG or MetaCyc, so a group may be only a fragment of its pathway.

- D-Erythrose 4-phosphate + H2O + Phosphoenolpyruvate → 2-Dehydro-3-deoxy-D-arabino-heptonate 7-phosphate + Phosphate in the cytosol. 3-deoxy-D-arabino-heptulosonate 7-phosphate synthetase (EC 2.5.1.54), encoded by WP_011628026.1 or WP_011629189.1.
- 2-Dehydro-3-deoxy-D-arabino-heptonate 7-phosphate → 3-Dehydroquinate + Phosphate in the cytosol. 3-dehydroquinate synthase (EC 4.2.3.4), encoded by WP_011630495.1.
- 3-Dehydroquinate → 3-Dehydroshikimate + H2O in the cytosol. 3-dehydroquinate dehydratase, irreversible (EC 4.2.1.10), encoded by WP_011627779.1.
- 3-Dehydroshikimate + H+ + Nicotinamide adenine dinucleotide phosphate - reduced ⇌ Nicotinamide adenine dinucleotide phosphate + Shikimate in the cytosol. Shikimate dehydrogenase (EC 1.1.1.282), encoded by WP_011630558.1.
- ATP + Shikimate → ADP + H+ + Shikimate 5-phosphate in the cytosol. Shikimate kinase (EC 2.7.1.71), encoded by WP_011628661.1 or WP_011630494.1.
- Phosphoenolpyruvate + Shikimate 5-phosphate ⇌ 5-O-(1-Carboxyvinyl)-3-phosphoshikimate + Phosphate in the cytosol. 3-phosphoshikimate 1-carboxyvinyltransferase (EC 2.5.1.19), encoded by WP_049753519.1.
- 5-O-(1-Carboxyvinyl)-3-phosphoshikimate → Chorismate + Phosphate in the cytosol. Chorismate synthase (EC 4.2.3.5), encoded by WP_011628970.1.
- Chorismate + L-Glutamine → Anthranilate + L-Glutamate + H+ + Pyruvate in the cytosol. Anthranilate synthase (EC 4.1.3.27), encoded by WP_011630482.1 or (WP_011629985.1 and WP_011629986.1).
- Anthranilate + 5-Phospho-alpha-D-ribose 1-diphosphate → Diphosphate + N-(5-Phospho-D-ribosyl)anthranilate in the cytosol. Anthranilate phosphoribosyltransferase (EC 2.4.2.18), encoded by WP_011629405.1 or WP_011629984.1.
- N-(5-Phospho-D-ribosyl)anthranilate → 1-(2-Carboxyphenylamino)-1-deoxy-D-ribulose 5-phosphate in the cytosol. Phosphoribosylanthranilate isomerase (irreversible) (EC 5.3.1.24), encoded by WP_011628979.1.
- 1-(2-Carboxyphenylamino)-1-deoxy-D-ribulose 5-phosphate + H+ → C'-(3-Indolyl)-glycerol 3-phosphate + CO2 + H2O in the cytosol. Indole-3-glycerol-phosphate synthase (EC 4.1.1.48), encoded by WP_011629983.1.
- C'-(3-Indolyl)-glycerol 3-phosphate + L-Serine → Glyceraldehyde 3-phosphate + H2O + L-Tryptophan in the cytosol. Tryptophan synthase (indoleglycerol phosphate) (EC 4.2.1.20), encoded by (WP_011628078.1 and WP_011628981.1) or (WP_011628980.1 and WP_011628981.1).
- C'-(3-Indolyl)-glycerol 3-phosphate → Glyceraldehyde 3-phosphate + Indole in the cytosol. Tryptophan synthase (indoleglycerol phosphate) (EC 4.2.1.20), encoded by WP_011628981.1.
- Indole + L-Serine → H2O + L-Tryptophan in the cytosol. Tryptophan synthase (indole) (EC 4.2.1.20), encoded by WP_011628980.1.
- 2-Oxoglutarate + L-Phenylalanine ⇌ L-Glutamate + Phenylpyruvate in the cytosol. Phenylalanine transaminase (EC 2.6.1.9), encoded by WP_011628626.1 or WP_011628676.1 or WP_011628834.1 or WP_011630432.1.
- 2-Oxoglutarate + L-Tyrosine ⇌ 3-(4-Hydroxyphenyl)pyruvate + L-Glutamate in the cytosol. Tyrosine transaminase (EC 2.6.1.1, 2.6.1.5, 2.6.1.57), encoded by WP_011628626.1 or WP_011628676.1 or WP_011628834.1.
- Chorismate → Prephenate in the cytosol. Chorismate mutase (EC 5.4.99.5), encoded by WP_011628675.1 or WP_011629189.1.
- Nicotinamide adenine dinucleotide + Prephenate → 3-(4-Hydroxyphenyl)pyruvate + CO2 + Nicotinamide adenine dinucleotide - reduced in the cytosol. Prephenate dehydrogenase (EC 1.3.1.12), encoded by WP_011628677.1 or WP_049753519.1.
- H+ + Prephenate → CO2 + H2O + Phenylpyruvate in the cytosol. Prephenate dehydratase (EC 4.2.1.91), encoded by WP_011628675.1.
- H+ + Indolepyruvate ⇌ CO2 + Indole 3 acetaldehyde in the cytosol. Indole 3 pyruvate decarboxylase (EC 4.1.1.74), no gene assigned.